Protoporphyrin-IX biosynthesis in Treponema saccharophilum DSM 2985

Class: Porphyrin-containing compound metabolism. Proteins placed by automatic annotation (unreviewed entries).

Sub-pathway: 5-aminolevulinate from L-glutamyl-tRNA(Glu)
Step 1 of 2: glutamyl-tRNA reductase (EC 1.2.1.70). Genes: hemA (TresaDRAFT_0479, H7EPI4)
  (S)-4-amino-5-oxopentanoate + tRNA(Glu) + NADP(+) = L-glutamyl-tRNA(Glu) + NADPH + H(+) [RHEA:12344]
Step 2 of 2: glutamate-1-semialdehyde 2,1-aminomutase (EC 5.4.3.8). Genes: hemL (TresaDRAFT_0476, H7EPI1)
  (S)-4-amino-5-oxopentanoate = 5-aminolevulinate [RHEA:14265]

Sub-pathway: coproporphyrinogen-III from 5-aminolevulinate
Step 1 of 4: porphobilinogen synthase (EC 4.2.1.24). Genes: TresaDRAFT_0477 (H7EPI2)
  2 5-aminolevulinate = porphobilinogen + 2 H2O + H(+) [RHEA:24064]
